A KEGG organism pathway
Organism: Brevibacillus ruminantium (Prokaryotes > Bacteria > Bacilli > Brevibacillus)
Genes are placed on KEGG's reference pathway by orthology. The organism may not use every step.

Reactions
- UDP-glucose <=> UDP-glucuronate. UDP-glucose + H2O + 2 NAD+ <=> UDP-glucuronate + 2 NADH + 2 H+ (R00286, EC 1.1.1.22). Catalysed by UDPglucose 6-dehydrogenase: NDK47_14850.
- D-Altronate => 2-Dehydro-3-deoxy-D-gluconate. D-Altronate <=> 2-Dehydro-3-deoxy-D-gluconate + H2O (R01540, EC 4.2.1.7). Catalysed by altronate dehydratase small subunit: NDK47_08920; altronate dehydratase large subunit: NDK47_08925.
- 2-Dehydro-3-deoxy-D-xylonate => 2,5-Dioxopentanoate. 2-Dehydro-3-deoxy-D-xylonate <=> 2,5-Dioxopentanoate + H2O (R09186, EC 4.2.1.141). Catalysed by 2-dehydro-3-deoxy-D-arabinonate dehydratase: NDK47_08910.
- 2,5-Dioxopentanoate => 2-Oxoglutarate. 2,5-Dioxopentanoate + NAD+ + H2O <=> 2-Oxoglutarate + NADH + H+ (R11768, EC 1.2.1.-). Catalysed by alpha-ketoglutaric semialdehyde dehydrogenase: NDK47_08930, NDK47_13295.
- D-Ribulose 5-phosphate <=> D-Xylulose 5-phosphate (R01529, EC 5.1.3.1). Catalysed by ribulose-phosphate 3-epimerase: rpe (NDK47_10455).

Name of this pathway: Pentose and glucuronate interconversions - Brevibacillus ruminantium
KEGG pathway brum00040
Class: Metabolism > Carbohydrate metabolism
